Biosynthesis of unsaturated fatty acids - Candidatus Kinetoplastidibacterium crithidiae TCC036E
KEGG pathway kct01040
Organism: Candidatus Kinetoplastidibacterium crithidiae TCC036E (Prokaryotes > Bacteria > Betaproteobacteria > Kinetoplastidibacterium)
Genes are placed on KEGG's reference pathway by orthology. The organism may not use every step.
Class: Metabolism > Lipid metabolism

[Reactions]
Palmitoyl-CoA => Hexadecanoic acid. Palmitoyl-CoA + H2O <=> CoA + Hexadecanoic acid (R01274, EC 3.1.2.-). Catalysed by acyl-CoA thioesterase: CDEE_0336.
Stearoyl-CoA => Oleoyl-CoA. Stearoyl-CoA + 2 Ferrocytochrome b5 + Oxygen + 2 H+ <=> Oleoyl-CoA + 2 Ferricytochrome b5 + 2 H2O (R02222, EC 1.14.19.1). Catalysed by stearoyl-CoA desaturase (Delta-9 desaturase): CDEE_0481.
Palmitoyl-CoA => Palmitoleoyl-CoA. Palmitoyl-CoA + 2 Ferrocytochrome b5 + Oxygen + 2 H+ <=> Palmitoleoyl-CoA + 2 Ferricytochrome b5 + 2 H2O (R12173, EC 1.14.19.1). Catalysed by stearoyl-CoA desaturase (Delta-9 desaturase): CDEE_0481.
